Metabolic network metatlas_HumanGEM of Homo sapiens (Human): one group of reactions.

- (MAR01293): 18(R)-hydroxy-20-oxo-20-CoA-LTE4 + NAD+ => 20-COOH-18-oxo-LTE4-CoA + H+ + NADH [peroxisome]. Genes: HSD17B4 and EHHADH and ACAA1
- (MAR12024): 2 dopaminochrome + O2 => 2 H2O + 2 indole-5,6-quinone [cytoplasm]. Genes: TYR
- (MAR02877): 12,15,18,21-tetracosatetraenoylcarnitine + CoA <=> 12,15,18,21-tetracosatetraenoyl-CoA + L-carnitine [cytoplasm]. Genes: CPT1C or CPT1A or CPT1B
- (MAR08576): H2O + maltopentaose => fructose + maltotetraose [cytoplasm]. Genes: AMY1 or AMY2B or AMY2A or AMY1B or AMY1C or LYZL1
- (MAR03045): H2O + neuromedin N <=> leucine + neuromedin N(1-4) [extracellular region]. Genes: CPA1 or CPA2 or CPA5 or CPA6
- (MAR03423): (11Z,14Z)-eicosadienoyl-CoA + 9 CoA + 7 FAD + 9 H2O + 9 NAD+ => 10 acetyl-CoA + 7 FADH2 + 9 H+ + 9 NADH [mitochondrion]. Genes: ACADM or HSD17B10 or HADH or ACAD9 or ACADVL or ACADL or HADHA or HADHB or ECHS1 or ACAA1 or ACAA2
- (MAR10998): arginine + histidine + threonine <=> 2 H2O + Arginyl-Histidyl-Threonine [cytoplasm]
- (MAR02014): 4-androstene-3,17-dione + H+ + NADPH <=> 5alpha-androstane-3,17-dione + NADP+ [cytoplasm]. Genes: AKR1D1
- (MAR03659): cholesterol + hexacosanoyl-CoA => cholesterol-ester-hexacosa + CoA [endoplasmic reticulum]. Genes: SOAT1 or SOAT2
- (MAR00748): ethanolamine-phosphate + hexadecanal => sphinganine-1-phosphate [cytoplasm]. Genes: SGPL1
- (MAR08224): acetyl-CoA + GD3 => 9-O-acetylated-GD3 + CoA [cytoplasm]. Genes: SLC33A1
- (MAR04201): H2O2 + methanol => formaldehyde + 2 H2O [cytoplasm]. Genes: PRDX6 or CAT or EPX or LPO or PXDNL or PXDN
- (MAR07489): 2 H2O + keratan sulfate II (core 4-linked), degradation product 4 => keratan sulfate II (core 2-linked), degradation product 5 + 2 N-acetylglucosamine [lysosome]. Genes: HEXA or HEXB or HEXD
- (MAR00772): 4 CoA + 3 FAD + 4 H2O + 4 NAD+ + palmitoleoyl-CoA => 4 acetyl-CoA + 3 FADH2 + 4 H+ + 4 NADH + octanoyl-CoA [mitochondrion]. Genes: ACADM or ACADS
- (MAR02480): 3(S)-hydroxy-all-cis-8,11,14,17-eicosatetraenoyl-CoA => eicosa-(2E,8Z,11Z,14Z,17Z)-pentaenoyl-CoA + H2O [cytoplasm]. Genes: HACD1 or HACD2 or HACD3 or HACD4 or HIGD2A
- (MAR04707): CoA + Isovaleryl Carnitine <=> isovaleryl-CoA + L-carnitine [cytoplasm]. Genes: CPT1C or CPT1A or CPT1B
- (MAR09504): 6-methylmercaptopurine + H+ + SAH <=> SAM + thiopurine [cytoplasm]. Genes: TPMT
- (MAR06710): beta-carboline + SAM => H+ + harman + SAH [cytoplasm]. Genes: 76 alternative complexes formed from EHMT1, EHMT2, KMT5A, EEF1AKMT1, EEF1AKMT2, EEF1AKMT3, METTL22, METTL21A, VCPKMT, ALKBH8, PRMT1, PRMT5, PRMT2, PRMT3, PRMT6, PRMT7, PRMT8, PRMT9, BCDIN3D, BUD23, CARM1, COMTD1, CMTR2, COQ5, CSKMT, ECE2, METTL13, ETFBKMT, FBLL1, FBL, HEMK1, LCMT1, MEPCE, METTL14, METTL15, METTL16, METTL17, METTL18, METTL23, METTL2A, METTL2B, METTL4, METTL5, METTL6, METTL8, MRM1, MRM2, MRM3, METTL21C, HEMK2, NDUFAF5, EMG1, NOP2, NSUN3, NSUN4, NSUN5, NSUN6, NSUN7, RRP8, SETD6, SMYD2, FTSJ3, TARBP1, TFB1M, TFB2M, TGS1, TRMT10A, TRMT10B, TRMT10C, TMT1A, TMT1B, TRMT13, FTSJ1, TRMT9B, TYW3, LCMT2, TRMT11
- (MAR06470): 13-carboxy-gamma-tocopherol + ATP + CoA + 2 H2O + NAD+ + O2 => 11-carboxy-gamma-chromanol + AMP + 2 H+ + H2O2 + NADH + PPi + propanoyl-CoA [mitochondrion]
- (MAR02311): H+ + NADPH + trans,cis-2,11-eicosadienoyl-CoA => (11Z)-eicosenoyl-CoA + NADP+ [cytoplasm]. Genes: TECRL or TECR
- (MAR09527): acetanilide + CoA <=> acetyl-CoA + aniline [cytoplasm]. Genes: NAT1 or NAT2
- (MAR03685): cholesterol-ester-tridec + H2O => cholesterol + H+ + tridecylic acid [endoplasmic reticulum]. Genes: CEL or LIPA
- (MAR07280): dolichyl-D-glucosyl-phosphate + G10598 => dolichyl-phosphate + G10599 + H+ [endoplasmic reticulum]. Genes: ALG8
- (MAR07128): ATP + H+ + selenate => adenylylselenate + PPi [cytoplasm]. Genes: PAPSS1 or PAPSS2
- (MAR03338): (11Z)-eicosenoyl-CoA + O2 => H2O2 + trans,cis-2,11-eicosadienoyl-CoA [peroxisome]. Genes: ACOX1 or ACOX3
- (MAR03274): ATP + CoA + palmitolate => AMP + palmitoleoyl-CoA + PPi [peroxisome]. Genes: SLC27A2 or ACSL1 or ACSL3 or ACSL4 or ACSL5 or ACSL6
- (MAR02200): 2 H+ + lanosterol + 3 NADPH + 3 O2 => 4,4-dimethyl-5alpha-cholesta-8,14,24-trien-3beta-ol + formate + 4 H2O + 3 NADP+ [endoplasmic reticulum]. Genes: CYP51A1
- (MAR05356): CoA + FAD + H2O + linoleoyl-CoA + NAD+ => acetyl-CoA + FADH2 + H+ + NADH + 7,10-Hexadecadienoyl Coenzyme A [mitochondrion]. Genes: ACADVL and HADHA and HADHB
- (MAR08055): H+ + NADPH + nifedipine + O2 => H2O + hydroxy-nifedipine + NADP+ [cytoplasm]. Genes: CYP3A4
- (MAR07704): glyoxalate + H2O + O2 => H+ + H2O2 + oxalate [peroxisome]. Genes: HAO1 or HAO2
- (MAR00667): 1,2-diacylglycerol-LD-TAG pool + H2O => 1-acylglycerol-LD-TG1 pool + H+ + fatty acid pool [cytoplasm]. Genes: AADAC or CEL or DAGLA or DAGLB or LIPC or LIPF or LIPG or PNLIP or PNLIPRP1 or PNLIPRP3 or LIPE or PNPLA2 or PNPLA3 or PNPLA4 or PNLIPRP2
- (MAR02309): 3(S)-hydroxy-11-cis-eicosenoyl-CoA => H2O + trans,cis-2,11-eicosadienoyl-CoA [cytoplasm]. Genes: HACD1 or HACD2 or HACD3 or HACD4 or HIGD2A
- (MAR11050): glutamate + methionine <=> H2O + Glutamyl-Methionine [cytoplasm]
- (MAR04055): H+ + NADPH + O2 + Dibenzo[A,L]Pyrene => H2O + NADP+ + Dibenzo[A,L]Pyrene-11,12-Epoxide [endoplasmic reticulum]. Genes: CYP2C9 or CYP2E1 or CYP3A7 or CYP19A1 or CYP1A1 or CYP1A2 or CYP1B1 or CYP2A6 or CYP2A7 or CYP2A13 or CYP2B6 or CYP2C8 or CYP2C18 or CYP2D6 or CYP2F1 or CYP2J2 or CYP2S1 or CYP3A43 or CYP3A4 or CYP3A5 or CYP4B1 or CYP4F8 or CYP4F11 or CYP4F12 or CYP4X1 or CYP4Z1
- (MAR07922): 10-formyl-THF-glu(7) + H2O => 10-formyl-THF-glu(6) + glutamate [extracellular region]. Genes: GGH
- (MAR04333): dihydrofolate + H+ + NADPH <=> NADP+ + THF [cytoplasm]. Genes: DHFR2 or DHFR
- (MAR01006): (5S,6S)-epoxy-(15R)-hydroxy-ETE + H2O <=> 15-epi-lipoxin B4 [cytoplasm]. Genes: EPHX1 or EPHX2
- (MAR01034): arachidonate + O2 => 12(S)-HPETE [peroxisome]. Genes: ALOX12
- (MAR11093): arginine + leucine + proline <=> 2 H2O + Leucyl-Prolyl-Arginine [cytoplasm]
- (MAR00677): 1-acylglycerol-LD-PI pool + ATP => ADP + H+ + 1-acylglycerol-3P pool [cytoplasm]. Genes: AGK
- (MAR04694): deoxyadenosine + H2O => deoxyinosine + NH3 [cytoplasm]. Genes: ADA2 or ADA
- (MAR01635): 25(R)THCA-CoA => 25(S)THCA-CoA [mitochondrion]. Genes: AMACR
- (MAR03797): AMP + PPi + propanoyl-CoA <=> ATP + CoA + propanoate [mitochondrion]. Genes: ACSS2 or ACSS3 or ACSS1
- (MAR03820): 1-pyrroline-5-carboxylate + H+ + H2O <=> L-glutamate 5-semialdehyde [mitochondrion]. Genes: ALDH4A1
- (MAR03280): cis,cis-palmito-7,10-dienoyl-CoA + FAD => FADH2 + trans,cis,cis-2,7,10-hexadecatrienoyl-CoA [mitochondrion]. Genes: ACADM or ACAD9 or ACADVL or ACADL
- (MAR12739): H+ + NADPH + O2 + ibuprofen-R => H2O + NADP+ + 3-hydroxy R-ibuprofen [endoplasmic reticulum]. Genes: CYP2C9 or CYP2C8 or CYP2C19 or CYP3A4
- (MAR07976): H+ + NADPH + progesterone => 20alpha-hydroxy-4-pregnen-3-one + NADP+ [cytoplasm]. Genes: AKR1C1
- (MAR06568): 1D-myo-inositol-1,3,4,6-tetrakisphosphate + ATP => 1D-myo-inositol-1,3,4,5,6-pentakisphosphate + ADP + H+ [cytoplasm]. Genes: IPMK
- (MAR08377): CTP + N-acetylneuraminate => CMP-N-acetylneuraminate + PPi [cytoplasm]. Genes: CMAS
- (MAR08683): cystine + H2O => H+ + NH3 + pyruvate + thiocysteine [cytoplasm]. Genes: CTH
- (MAR02359): H+ + NADPH + O2 + oleoyl-CoA => (6Z,9Z)-octadecadienoyl-CoA + 2 H2O + NADP+ [cytoplasm]. Genes: FADS2 or FADS3 or FADS1
- (MAR02403): (9Z,12Z,15Z,18Z)-tetracosatetraenoyl-CoA + H+ + NADPH + O2 => (6Z,9Z,12Z,15Z,18Z)-tetracosapentaenoyl-CoA + 2 H2O + NADP+ [cytoplasm]
- (MAR09933): acylglycerone-phosphate + H+ + NADPH => NADP+ + Lysophosphatidic Acid [peroxisome]
- (MAR12053): globotriaosylceramide + H2O => galactose + Galactosyl Glucosyl Ceramide [lysosome]. Genes: GLA and PSAP
- (MAR02106): 17beta-estradiol-2,3-quinone + GSH <=> 2-hydroxy-17beta-estradiol-4-S-glutathione [cytoplasm]. Genes: GSTA1 or GSTA3 or GSTT2 or GSTA2 or GSTA4 or GSTA5 or GSTK1 or GSTM1 or GSTM2 or GSTM3 or GSTM4 or GSTM5 or GSTO1 or GSTO2 or GSTP1 or GSTT2B or HPGDS or GSTZ1 or MGST1 or MGST2 or MGST3
- (MAR06415): CoA + S-glutaryldihydrolipoamide => dihydrolipoamide + glutaryl-CoA [mitochondrion]. Genes: DLST
- (MAR09950): H2O + Tetradecadienoyl Coenzyme A => CoA + H+ + Cia-5,8, Tetradecadienoic Acid [cytoplasm]
- (MAR11752): H2O + 5,8,11,14,17-Eicosapentenoyl Coenzyme A => CoA + H+ + 5,8,11,14,17-Eicosapentenoic Acid [mitochondrion]. Genes: ACOT2 or ACOT7 or ACOT13 or ACOT8
- (MAR12778): H+ + NADPH + O2 + lovastatin-hydroxyacid form => 2 H2O + NADP+ + 6'-exomethylene-lovastatin-acid form [endoplasmic reticulum]. Genes: CYP2C8 or CYP3A4 or CYP3A5
- (MAR00972): (4Z,7Z,10Z,13Z,16Z,19Z)-docosahexaenoyl-CoA + CoA + H2O + NAD+ => (5Z,8Z,11Z,14Z,17Z)-eicosapentaenoyl-CoA + acetyl-CoA + H+ + NADH [peroxisome]. Genes: (ACOX1 and HSD17B4 and ACAA1) or (ACOX1 and EHHADH and ACAA1)
- (MAR02846): (8Z,11Z)-eicosadienoylcarnitine + CoA <=> (8Z,11Z)-eicosadienoyl-CoA + L-carnitine [endoplasmic reticulum]. Genes: CRAT
- (MAR08778): glycolaldehyde + H2O + NAD+ => glycolate + 2 H+ + NADH [mitochondrion]. Genes: ALDH1B1 or ALDH3A2 or ALDH7A1 or ALDH9A1 or ALDH2
- (MAR04788): alanine + glyoxalate => glycine + pyruvate [mitochondrion]. Genes: AGXT or AGXT2
- (MAR00709): H2O + palmitoyl-CoA => CoA + H+ + palmitate [peroxisome]. Genes: ACOT1 or ACOT2 or ACOT4 or ACOT6 or BAAT or ACOT7 or PPT1 or EGFL8 or PPT2
- (MAR06419): 2-oxo-3-methylvalerate + H+ + lipoamide => CO2 + S-(2-methylbutanoyl)-dihydrolipoamide [mitochondrion]. Genes: BCKDHA and BCKDHB and TMEM91
- (MAR02701): CoA + heneicosanoylcarnitine <=> heneicosanoyl-CoA + L-carnitine [mitochondrion]. Genes: CPT2 or CRAT
- (MAR02581): EPA + H+ + NADPH + 2 O2 => H2O + NADP+ + PGH3 [cytoplasm]. Genes: PTGS1 or PTGS2 or TBCB
- (MAR03414): (5Z,8Z,11Z)-eicosatrienoyl-CoA + 9 CoA + 6 FAD + 9 H2O + 9 NAD+ => 10 acetyl-CoA + 6 FADH2 + 9 H+ + 9 NADH [mitochondrion]. Genes: ACADM or HSD17B10 or HADH or ACAD9 or ACADVL or ACADL or HADHA or HADHB or ECHS1 or ACAA1 or ACAA2
- (MAR12062): GD2 + H2O => GD3 + N-acetylgalactosamine [lysosome]. Genes: HEXA and HEXB
- (MAR01163): 5-oxo-12(R)-hydroxy-eicosa-(2E,8E,10E,14Z)-tetraenoyl-CoA + H2O => 3(S),12(R)-dihydroxy-5-oxo-eicosa-(8E,10E,14Z)-trienoyl-CoA [mitochondrion]. Genes: HADHA and ECHS1 and EHHADH
- (MAR03412): 2-trans-9,12,15,18,21-all-cis-tetracosahexaenoyl-CoA + H+ + NADPH <=> NADP+ + Tetracosa-9,12,15,18,21-All-Cis-Pentaenoyl Coenzyme A [endoplasmic reticulum]. Genes: ELOVL1
- (MAR01271): 10,11-dihydro-LTB4-CoA + O2 => 5(S),12(R)-dihydroxy-eicosa-2,8-trans-6,14-cis-tetraenoyl-CoA + H2O2 [peroxisome]. Genes: ACOX1 or ACOX3
- (MAR08148): LacCer pool + UDP-galactose => globotriaosylceramide + H+ + UDP [Golgi apparatus]. Genes: A4GALT
- (MAR08761): ATP + D-tagatose => ADP + D-tagatose-6-phosphate + H+ [cytoplasm]. Genes: KHK
- (MAR01211): 3,5-dioxo-12(S)-hydroxy-eicosa-(8E,10E,14Z)-trienoyl-CoA + CoA => 3-oxo-10(S)-hydroxy-octadeca-(6E,8E,12Z)-trienoyl-CoA + acetyl-CoA [peroxisome]. Genes: MYO5B and ACAA1
- (MAR09500): [protein]-L-isoaspartate + SAM <=> [protein]-L-isoaspartate-methyl ester + H+ + SAH [cytoplasm]. Genes: PCMT1
- (MAR02512): 3-hydroxy-THA-CoA + NAD+ => 3-keto-THA-CoA + H+ + NADH [peroxisome]. Genes: HSD17B4 and EHHADH and ACAA1
- (MAR01226): 3-oxo-6(S)-hydroxy-tetradec-(8Z)-enoate + CoA => 4(S)-hydroxy-dodec-(6Z)-enoate + acetyl-CoA [mitochondrion]. Genes: HADHA and HADHB and ACAA2
- (MAR06558): H2O + phosphatidylinositol-3,4,5-trisphosphate => phosphatidylinositol-3,5-bisphosphate + Pi [cytoplasm]. Genes: PTEN or TPTE2
- (MAR03099): (2E)-hexenoyl-CoA + H2O => (S)-hydroxyhexanoyl-CoA [peroxisome]. Genes: HADHA and EHHADH and ECI1 and ECI2
- (MAR00463): H2O + PC-LD pool => 2-lysolecithin pool + H+ + fatty acid pool [endoplasmic reticulum]. Genes: PLB1 or PLAAT3 or PLA2G10 or PLA2G6 or PLA2G1B or PLA2G4A or PLA2G4B or PLA2G4C or PLA2G4D or PLA2G4E or PLA2G4F or PLA2G3 or PLA2G5 or PLA2G2A or PLA2G2D or PLA2G2E or PLA2G2F or PLA2G12A or JMJD7-PLA2G4B or PLA2G2C or PLA2G12B
- (MAR06565): 1D-myo-inositol-1,3,4,5-tetrakisphosphate + H2O => 1D-myo-inositol-1,3,4-trisphosphate + Pi [cytoplasm]. Genes: INPP5K or INPP5J or INPP5D or INPP5A
- (MAR09942): H2O + 1-Gamma-Linolenoyl-Cholesterol, Cholesterol-Ester (18:3, Delta 6, 9, 12) => cholesterol + gamma-linolenate + H+ [lysosome]. Genes: CEL or LIPA
- (MAR07801): ADP + GDP <=> AMP + GTP [mitochondrion]. Genes: AK3
- (MAR00581): CTP + H+ + phosphatidate-CL pool => CDP-diacylglycerol-CL pool + PPi [mitochondrion]. Genes: CDS1 or CDS2
- (MAR02559): 15(S)-HEPE + H2O <=> 15(S)-HpEPE + 2 H+ [cytoplasm]
- (MAR03358): 3(S)-hydroxy-13-cis-eicosenoyl-CoA + NAD+ => 3-oxo-13-cis-eicosenoyl-CoA + H+ + NADH [peroxisome]. Genes: HSD17B4 and EHHADH and ACAA1
- (MAR07594): acylglycerone-phosphate + Hydroxy Alkyl Chain => alkyl-glycerone-3-phosphate + H+ + fatty acid pool [peroxisome]. Genes: AGPS
- (MAR02611): (9E)-tetradecenoyl-CoA + L-carnitine <=> CoA + tetradecenoylcarnitine(5) [cytoplasm]. Genes: CPT1C or CPT1A or CPT1B
- (MAR04449): GMP + H2O => guanosine + Pi [cytoplasm]. Genes: NT5C or NT5M or NT5C1A or NT5C1B or NT5C3A or NT5C3B or NT5C2 or NT5E or NT5C1B-RDH14 or ACP3 or RBAK
- (MAR07457): 2 H2O + keratan sulfate II (core 2-linked), degradation product 2 => 2 galactose + keratan sulfate II (core 2-linked), degradation product 3 [lysosome]. Genes: GLB1 and GALNS and NEU1 and CTSA
- (MAR03368): 3-oxopalmitoleoyl-CoA + CoA => (7Z)-tetradecenoyl-CoA + acetyl-CoA [peroxisome]. Genes: MYO5B and ACAA1
- (MAR08585): 1,3-bisphospho-D-glycerate + glucose-1-phosphate => 3-phospho-D-glycerate + glucose-1,6-bisphosphate [cytoplasm]. Genes: PGM2L1
- (MAR05175): CoA + H2O + NAD+ + O2 + 5,8-Tetradecadienoyl Coenzyme A => acetyl-CoA + H+ + H2O2 + NADH + 3,6-Dodecadienoyl Coenzyme A [peroxisome]. Genes: ACOX1 and HSD17B4 and EHHADH and ACAA1
- (MAR01967): dehydroepiandrosterone + NAD+ => 5-androstene-3,17-dione + H+ + NADH [cytoplasm]. Genes: HSD3B1 or HSD3B2
- (MAR00826): GM3 + H2O => LacCer pool + N-acetylneuraminate [lysosome]. Genes: NEU1 or NEU2 or NEU3 or NEU4
- (MAR07655): 5-pp-inspP5 + H2O => H+ + myo-inositol-hexakisphosphate + Pi [cytoplasm]. Genes: NUDT3 or NUDT10 or NUDT11 or NUDT4
- (MAR04476): 6-phospho-D-gluconate + ADP + H+ <=> ATP + D-gluconic acid [cytoplasm]. Genes: SAT1 or SAT2
- (MAR05153): 1254 ATP + 24 glycyl-tRNA(gly) + 1255 H2O + 26 L-alanyl-tRNA(ala) + 7 L-arginyl-tRNA(arg) + 19 L-asparaginyl-tRNA(asn) + 24 L-aspartyl-tRNA(asp) + 3 L-cysteinyl-tRNA(cys) + 18 L-glutaminyl-tRNA(gln) + 32 L-glutamyl-tRNA(glu) + 13 L-histidyl-tRNA(his) + 20 L-isoleucyl-tRNA(ile) + 51 L-leucyl-tRNA(leu) + 34 L-lysyl-tRNA(lys) + 10 L-methionyl-tRNA(met) + 27 L-phenylalanyl-tRNA(phe) + 19 L-prolyl-tRNA(pro) + 25 L-seryl-tRNA(ser) + 30 L-threonyl-tRNA(thr) + 3 L-tryptophanyl-tRNA(trp) + 6 L-tyrosyl-tRNA(tyr) + 27 L-valyl-tRNA(val) => 1254 ADP + antitrypsin + 1657 H+ + 1254 Pi + 26 tRNA(ala) + 7 tRNA(arg) + 19 tRNA(asn) + 24 tRNA(asp) + 3 tRNA(cys) + 18 tRNA(gln) + 32 tRNA(glu) + 24 tRNA(gly) + 13 tRNA(his) + 20 tRNA(ile) + 51 tRNA(leu) + 34 tRNA(lys) + 10 tRNA(met) + 27 tRNA(phe) + 19 tRNA(pro) + 25 tRNA(ser) + 30 tRNA(thr) + 3 tRNA(trp) + 6 tRNA(tyr) + 27 tRNA(val) [cytoplasm]. Genes: SERPINA1
- (MAR03334): (13Z)-docosenoyl-CoA + O2 => H2O2 + trans,cis-2,13-docosadienoyl-CoA [peroxisome]. Genes: ACOX1 or ACOX3
- (MAR01689): 5beta-cholestane-3alpha,7alpha,27-triol + NAD+ => 3alpha,7alpha-dihydroxy-5beta-cholestan-27-al + H+ + NADH [mitochondrion]. Genes: CYP27A1
- (MAR04778): NAD+ + trans-4-hydroxy-L-proline => 2 H+ + L-1-pyrroline-3-hydroxy-5-carboxylate + NADH [cytoplasm]. Genes: LEFTY1 or PYCR1 or PYCR2 or PYCR3
- (MAR07627): H2O + NADP+ => ADP-ribose-2-phosphate + H+ + nicotinamide [cytoplasm]. Genes: BST1 or CD38
- (MAR12293): PAPS + taurodeoxycholate => H+ + PAP + Taurodeoxycholic acid 3-sulfate [cytoplasm]. Genes: SULT2A1
- (MAR11000): arginine + aspartate + lysine <=> 2 H2O + Arginyl-Lysyl-Aspartate [cytoplasm]
- (MAR08211): ceramide pool + H2O => sphingosine + fatty acid pool [lysosome]. Genes: ASAH1
- (MAR04582): arginine + glycine <=> guanidinoacetate + ornithine [cytoplasm]. Genes: GATM
- (MAR04595): ADP + D-xylulose-5-phosphate + H+ <=> ATP + D-xylulose [cytoplasm]. Genes: XYLB
- (MAR02625): CoA + pentadecanoylcarnitine <=> L-carnitine + pentadecanoyl-CoA [mitochondrion]. Genes: CPT2 or CRAT
- (MAR02660): cis-vaccenoyl-CoA + L-carnitine <=> CoA + octadecenoylcarnitine(7) [cytoplasm]. Genes: CPT1C or CPT1A or CPT1B
- (MAR01318): 6-oxo-prostaglandin F1alpha <=> H2O + prostaglandin I2 [cytoplasm]
- (MAR04191): arginine + H+ => agmatine + CO2 [mitochondrion]. Genes: AZIN2
- (MAR03688): cholesterol-ester-7-tetrade + H2O => (7Z)-tetradecenoic acid + cholesterol + H+ [endoplasmic reticulum]. Genes: CEL or LIPA
- (MAR01784): cholesterol + H+ + NADPH + O2 => 26-hydroxycholesterol + H2O + NADP+ [mitochondrion]. Genes: CH25H
- (MAR02948): AMP + pentadecanoyl-CoA + PPi <=> ATP + CoA + pentadecylic acid [endoplasmic reticulum]. Genes: SLC27A2 or ACSL1 or ACSBG1 or ACSBG2 or ACSL3 or ACSL4 or ACSL5 or ACSL6 or MEIKIN
- (MAR11198): alanine + tyrosine <=> H2O + Tyrosyl-Alanine [cytoplasm]
- (MAR05283): apoA1 + 266 ATP + 532 H2O => 266 ADP + 23 alanine + 17 arginine + 5 asparagine + 16 aspartate + 30 glutamate + 19 glutamine + 11 glycine + 273 H+ + 6 histidine + 41 leucine + 22 lysine + 4 methionine + 8 phenylalanine + 266 Pi + 10 proline + 16 serine + 12 threonine + 5 tryptophan + 7 tyrosine + 15 valine [cytoplasm]
- (MAR01962): 17alpha-hydroxypregnenolone + PAPS => 17alpha-hydroxypregnenolone sulfate + H+ + PAP [cytoplasm]. Genes: SULT2B1
- (MAR11411): glycine + leucine <=> H2O + Glycylleucine [cytoplasm]. Genes: DPEP1 or CNDP2
- (MAR06457): 8alpha-hydroxy-gamma-tocopherone <=> gamma-tocopheroxyl-radical + hydroxide [cytoplasm]
- (MAR01484): 4,4-dimethyl-5alpha-cholesta-8,14,24-trien-3beta-ol + H+ + NADPH => 14-demethyllanosterol + NADP+ [cytoplasm]. Genes: TM7SF2 or LBR
- (MAR11083): glutamate + glutamine + isoleucine <=> 2 H2O + Isolecyl-Glutaminyl-Glutamate [cytoplasm]
- (MAR09468): H2O + neurotensin => neurotensin 1-10 + neurotensin 11-13 [cytoplasm]. Genes: NLN
- (MAR03697): cholesterol-ester-stea + H2O => cholesterol + H+ + stearate [endoplasmic reticulum]. Genes: CEL or LIPA
- (MAR03058): (2E)-hexacosenoyl-CoA + H2O => 3-hydroxyhexacosanoyl-CoA [peroxisome]. Genes: HADHA and EHHADH and ECI1 and ECI2
- (MAR10063): 0.1155 cholesterol + 0.0115 cholesterol-ester pool + 0.0205 CL pool + 0.5029 PC-LD pool + 0.1905 PE-LD pool + 0.0096 PG-CL pool + 0.0692 PI pool + 0.019 PS-LD pool + 0.0613 SM pool => biomass + lipid_pool_biomass [cytoplasm]
- (MAR00267): (9E)-octadecenoyl-CoA + AMP + PPi <=> ATP + CoA + elaidate [cytoplasm]. Genes: SLC27A2 or ACSL1 or ACSBG1 or ACSBG2 or ACSL3 or ACSL4 or ACSL5 or ACSL6 or MEIKIN
- (MAR08502): (R)-S-lactoylglutathione + H+ + NADH <=> D-lactaldehyde + GSH + NAD+ [cytoplasm]. Genes: ADH5 or ADH4 or ADH6 or ADH7 or ADHFE1 or ADH1A or ADH1C or ADH1B
- (MAR06612): dADP + dTDP <=> dATP + dTMP [mitochondrion]. Genes: DTYMK
- (MAR03793): 2-methyl-3-oxopropanoate + alanine <=> D-3-amino-isobutanoate + pyruvate [mitochondrion]. Genes: AGXT2
- (MAR04106): H+ + malonyl-CoA => acetyl-CoA + CO2 [mitochondrion]. Genes: MLYCD
- (MAR03998): ADP + H2O => AMP + H+ + Pi [cytoplasm]. Genes: ENTPD1 or ENTPD4 or CANT1 or ENTPD2 or ENTPD3 or ENTPD5 or ENTPD6 or ENTPD8
- (MAR10988): alanine + arginine + phenylalanine <=> 2 H2O + Arginyl-Alanine-Phenylalanine [cytoplasm]
- (MAR08749): carbonate <=> H+ + HCO3- [cytoplasm]
- (MAR01981): H+ + NADPH + O2 + progesterone => 17alpha-hydroxyprogesterone + H2O + NADP+ [cytoplasm]. Genes: CYP17A1
- (MAR02565): EPA + O2 => 5(S)-HpEPE [nucleus]. Genes: ALOX5
- (MAR02171): (2E)-dodecenoyl-[ACP] + H+ + NADPH => dodecanoyl-[ACP] + NADP+ [cytoplasm]. Genes: FASN
- (MAR04192): CTP + H2O => CDP + H+ + Pi [extracellular region]. Genes: ENTPD1 or ENTPD3 or ENTPD8
- (MAR01402): prostaglandin B1 <=> prostaglandin C1 [cytoplasm]
- (MAR03112): (2E)-eicosenoyl-CoA + H2O => 3-hydroxyeicosanoyl-CoA [mitochondrion]. Genes: HADHA and ECHS1 and EHHADH
- (MAR01213): 3-oxo-10(S)-hydroxy-octadeca-(6E,8E,12Z)-trienoyl-CoA + H2O => 3-oxo-10(S)-hydroxy-octadeca-(6E,8E,12Z)-trienoate + CoA + H+ [peroxisome]. Genes: ACOT1 or ACOT2 or ACOT4 or ACOT6 or BAAT or ACOT7
- (MAR08489): H2O + ITP => H+ + IMP + PPi [cytoplasm]. Genes: ITPA
- (MAR08286): galacgalfuc12gal14acglcgalgluside heparan sulfate + GDP-L-fucose => GDP + H+ + type III H glycolipid [Golgi apparatus]. Genes: FUT1 or FUT2
- (MAR04670): ADP + dCTP <=> ATP + dCDP [cytoplasm]. Genes: NME3 or NME6 or NME1 or NME2 or NME4 or NME5 or NME7
- (MAR02520): H+ + NADPH + trans,cis,cis,cis,cis-2,10,13,16,19-docosapentaenoyl-CoA => 10,13,16,19-docosatetraenoyl-CoA + NADP+ [cytoplasm]. Genes: TECRL or TECR
- (MAR06799): triiodothyronine + UDP-glucuronate => 3,5,3-triiodo-L-thyronine-beta-D-glucuronoside + H+ + UDP [endoplasmic reticulum]. Genes: UGT2A1 or UGT1A10 or UGT1A1 or UGT1A3 or UGT1A4 or UGT1A5 or UGT1A6 or UGT1A7 or UGT1A8 or UGT1A9 or UGT2A3 or UGT2B4 or UGT2B7 or UGT3A1 or UGT3A2 or UGT2B10 or UGT2B11 or UGT2B15 or UGT2B17 or UGT2B28
- (MAR07140): H+ + SAH + se-methyl-L-selenocysteine <=> SAM + selenocysteine [cytoplasm]
- (MAR03675): cholesterol + dihomo-gamma-linolenoyl-CoA => cholesterol-ester-dihomo-gamma + CoA [endoplasmic reticulum]. Genes: SOAT1 or SOAT2
- (MAR12375): H+ + NADPH + O2 + pravastatin => H2O + NADP+ + 3'-S-hydroxy-pravastatin [endoplasmic reticulum]. Genes: CYP3A4 or CYP4F2 or CYP4F3
- (MAR09545): H2O + O2 + peptidyl-L-lysyl-peptide => H2O2 + NH4+ + peptidyl-allysyl-peptide [cytoplasm]. Genes: LOXL2 or LOX
- (MAR11073): 2 H2O + Histidyl-Lysyl-Threonine <=> histidine + lysine + threonine [cytoplasm]
- (MAR08717): 13-cis-retinoate + UDP-glucuronate => 13-cis-retinoyl-glucuronide + UDP [endoplasmic reticulum]. Genes: UGT1A10 or UGT1A1 or UGT1A8
- (MAR02969): 9-eicosenoic acid + ATP + CoA <=> 9-eicosenoyl-CoA + AMP + PPi [endoplasmic reticulum]. Genes: SLC27A2 or ACSL1 or ACSBG1 or ACSBG2 or ACSL3 or ACSL4 or ACSL5 or ACSL6 or MEIKIN
- (MAR00513): heneicosanoyl-CoA + sn-glycerol-3-phosphate => 1-acylglycerol-3P-heneico + CoA [cytoplasm]. Genes: GPAT2 or GPAT3 or GPAM or GPAT4
- (MAR02635): 7-hexadecenoyl-CoA + L-carnitine <=> CoA + hexadecenoylcarnitine(9) [mitochondrion]. Genes: CPT2 or CRAT
- (MAR03308): 1-phosphatidyl-1D-myo-inositol-5-phosphate + ATP => ADP + H+ + phosphatidylinositol-4,5-bisphosphate [endoplasmic reticulum]. Genes: PI4KA or PI4KB
- (MAR06949): H2O + O2 + spermidine monoaldehyde 1 => H+ + H2O2 + NH3 + spermidine dialdehyde [peroxisome]. Genes: AOC1 or AOC2 or AOC3
- (MAR08305): nLc6Cer + UDP-N-acetylglucosamine => H+ + nLc7Cer + UDP [Golgi apparatus]. Genes: B3GNT2
- (MAR08748): H2O + thiamin-P => Pi + thiamin [cytoplasm]
- (MAR07623): [protein]-L-arginine + NAD+ => [protein]-omega-N-(ADP-D-ribosyl)-L-arginine + H+ + nicotinamide [cytoplasm]. Genes: SIRT6 or ART1 or ART3 or ART4 or ART5
- (MAR08766): galactitol + NADP+ <=> galactose + H+ + NADPH [cytoplasm]. Genes: AKR1B10 or AKR1B1
- (MAR01660): choloyl-CoA + H2O => cholate + CoA + H+ [cytoplasm]. Genes: ACOT8
- (MAR02011): 18-hydroxycorticosterone + H+ + NADPH + O2 => aldosterone + 2 H2O + NADP+ [mitochondrion]. Genes: CYP11B2
- (MAR05243): VLDL remnant => 165 2-lysolecithin pool + apoB100 + 7 apoE + 500 cholesterol + 1645 cholesterol-ester pool + H+ + 2165 PC-LD pool + 185 PE-LD pool + PI pool + 755 SM pool [lysosome]
- (MAR06964): H2O + N1,N12-diacetylspermine + O2 => acetamidopropanal + H2O2 + N1-acetylspermidine [peroxisome]. Genes: PAOX or SMOX
- (MAR12023): GSH + 2,3-Dihydro-1H-Indole-5,6-Dione <=> 4-S-Glutathionyl-5,6-Dihydroxyindoline [cytoplasm]. Genes: GSTM2
- (MAR07051): bromobenzene-2,3-oxide + H2O => bromobenzene-2,3-dihydrodiol [cytoplasm]. Genes: EPHX1
- (MAR04308): inositol-1-phosphate => glucose-6-phosphate [cytoplasm]. Genes: ISYNA1
- (MAR00653): PE-LD pool + SAM => H+ + PE-NME-LD pool + SAH [cytoplasm]. Genes: PEMT
- (MAR04051): H+ + NADPH + O2 + 7,12-Dimethylbenz[A]Anthracene-3,4-Diol => H2O + NADP+ + 7,12-Dimethylbenz[A]Anthracene-3,4-Diol-1,2-Epoxide [endoplasmic reticulum]. Genes: CYP2C9 or CYP2E1 or CYP3A7 or CYP19A1 or CYP1A1 or CYP1A2 or CYP1B1 or CYP2A6 or CYP2A7 or CYP2A13 or CYP2B6 or CYP2C8 or CYP2C18 or CYP2D6 or CYP2F1 or CYP2J2 or CYP2S1 or CYP3A43 or CYP3A4 or CYP3A5 or CYP4B1 or CYP4F8 or CYP4F11 or CYP4F12 or CYP4X1 or CYP4Z1
- (MAR12489): H+ + NADPH + O2 + AM1c (cyclosporine) => H2O + NADP+ + AM1c9 (cyclosporine) [endoplasmic reticulum]
- (MAR12854): fluvastatin => threo-isomer of fluvastain [cytoplasm]
- (MAR03413): (8Z,11Z)-eicosadienoyl-CoA + 9 CoA + 7 FAD + 9 H2O + 9 NAD+ => 10 acetyl-CoA + 7 FADH2 + 9 H+ + 9 NADH [mitochondrion]. Genes: ACADM or HSD17B10 or HADH or ACAD9 or ACADVL or ACADL or HADHA or HADHB or ECHS1 or ACAA1 or ACAA2
- (MAR04424): agmatine + H2O => putrescine + urea [mitochondrion]. Genes: AGMAT
- (MAR00582): CDP-diacylglycerol-CL pool + sn-glycerol-3-phosphate => CMP + H+ + PGP-CL pool [mitochondrion]. Genes: PGS1
- (MAR08726): ATP + D-ribulose => ADP + H+ + ribulose-5-phosphate [cytoplasm]. Genes: RBKS
- (MAR00227): 7-dehydrodesmosterol + H+ + NADPH => desmosterol + NADP+ [endoplasmic reticulum]. Genes: DHCR7
- (MAR08133): 4 H2O + pentaglutamyl-folate(THF) => 4 glutamate + THF [lysosome]. Genes: GGH
- (MAR07141): H2O + se-methyl-L-selenocysteine => H+ + methaneselenol + NH3 + pyruvate [cytoplasm]. Genes: SCLY
- (MAR02677): CoA + nonadecanoylcarnitine <=> L-carnitine + nonadecanoyl-CoA [mitochondrion]. Genes: CPT2 or CRAT
- (MAR03648): (11Z)-eicosenoyl-CoA + cholesterol => cholesterol-ester-11-eico + CoA [endoplasmic reticulum]. Genes: SOAT1 or SOAT2
- (MAR06681): 13-cis-retinoate + H+ + NADPH + O2 => 4-oxo-13-cis-retinoate + H2O + NADP+ [cytoplasm]. Genes: CYP26B1
- (MAR03174): FAD + nonadecanoyl-CoA => (2E)-nonadecenoyl-CoA + FADH2 [mitochondrion]. Genes: ACADM or ACAD9 or ACADVL or ACADL
- (MAR08616): ATP + cob(I)alamin + H+ <=> cobamide-coenzyme + triphosphate [mitochondrion]. Genes: MMAB or MMAA
- (MAR06714): H2O + indole-3-acetaldehyde + NAD+ => 2 H+ + indoleacetate + NADH [cytoplasm]. Genes: ALDH1B1 or ALDH3A2 or ALDH7A1 or ALDH9A1 or ALDH2
- (MAR07472): CMP-N-acetylneuraminate + keratan sulfate II (core 4-linked), biosynthesis, precursor 1 => CMP + H+ + keratan sulfate II (core 4-linked), biosynthesis, precursor 2 [Golgi apparatus]. Genes: ST3GAL4 or ST3GAL1 or ST3GAL2
- (MAR09507): 5-phosphopolynucleotide + H2O => Pi + polynucleotide [cytoplasm]. Genes: RNGTT
- (MAR11194): 2 H2O + Tryptophanyl-Threonyl-Tyrosine <=> threonine + tryptophan + tyrosine [cytoplasm]
- (MAR00736): ceramide pool + PC-LD pool => 1,2-diacylglycerol-LD-PC pool + SM pool [cytoplasm]. Genes: SGMS2 or SGMS1
- (MAR06941): H2O + O2 + spermidine => H+ + H2O2 + NH3 + spermidine monoaldehyde 1 [cytoplasm]. Genes: AOC1 or AOC2 or AOC3
- (MAR08570): 2 H2O + maltononaose => 2 fructose + maltoheptaose [cytoplasm]. Genes: AMY1 or AMY2B or AMY2A or AMY1B or AMY1C or LYZL1
- (MAR06405): H2O + lipoyllysine <=> lipoic acid + lysine [cytoplasm]. Genes: CEL or LIPA
- (MAR12842): simvastatin-acyl-glucuronide => glucuronate + simvastatin lactone form [endoplasmic reticulum]
- (MAR07477): keratan sulfate II (core 4-linked), biosynthesis, precursor 6 + UDP-galactose => H+ + keratan sulfate II (core 4-linked), biosynthesis, precursor 7 + UDP [Golgi apparatus]. Genes: B4GALT1 or B4GALT2 or B4GALT3 or B4GALT5
- (MAR06793): iodine + tyrosine => 3-iodo-L-tyrosine + H+ + hydroiodic acid [cytoplasm]. Genes: TPO
- (MAR09940): carbamoyl-phosphate + lysine <=> H+ + Pi + Homocitrulline [cytoplasm]
- (MAR07624): [protein]-omega-N-(ADP-D-ribosyl)-L-arginine + H2O => [protein]-L-arginine + ADP-ribose [cytoplasm]. Genes: ADPRH
- (MAR05396): glycogenin G8 + 3 UDP-glucose => glycogenin G11 + 3 H+ + 3 UDP [cytoplasm]. Genes: GYG2 or GYG1 or GYS1 or GYS2
- (MAR00538): (7Z,10Z,13Z,16Z)-docosatetraenoyl-CoA + sn-glycerol-3-phosphate => 1-acylglycerol-3P-7,10,13,16-docosa + CoA [cytoplasm]. Genes: GPAT2 or GPAT3 or GPAM or GPAT4
- (MAR06695): iso-A2E(11-cis) <=> N-retinylidene-N-retinylethanolamine [cytoplasm]
- (MAR06654): 9-cis-retinal + H+ + NADPH + O2 => 4-OH-9-cis-retinal + H2O + NADP+ [endoplasmic reticulum]. Genes: CYP1A2
- (MAR06553): H2O + phosphatidylinositol-4,5-bisphosphate => 1-phosphatidyl-1D-myo-inositol-5-phosphate + Pi [cytoplasm]. Genes: PIP4P1 or PIP4P2
- (MAR07006): naphthalene-1,2-diol => 1,2-naphthoquinone + 2 H+ [cytoplasm]
- (MAR03785): H2O + tiglyl-CoA => (S)-3-hydroxy-2-methylbutyryl-CoA [mitochondrion]. Genes: HADHA and ECHS1 and EHHADH
- (MAR08969): FMN + H2O => Pi + riboflavin [extracellular region]. Genes: ACP1 or ALPI
- (MAR10981): alanine + arginine + cysteine <=> 2 H2O + Alanyl-Arginyl-Cysteine [cytoplasm]
- (MAR03694): cholesterol-ester-hepta + H2O => cholesterol + H+ + margaric acid [endoplasmic reticulum]. Genes: CEL or LIPA
- (MAR12179): UDP-glucuronate + Chenodeoxycholate => UDP + Chenodeoxycholic acid-3glucuronide, CDCA-3G [endoplasmic reticulum]. Genes: UGT2A1 or UGT2A3 or UGT2B7
- (MAR12781): H+ + NADPH + O2 + lovastatin lactone form => 2 H2O + NADP+ + 6'-exomethylene-lovastatin lactone form [endoplasmic reticulum]. Genes: CYP2C8 or CYP3A4 or CYP3A5
- (MAR02043): estradiol-17beta + H+ + NADPH + O2 => 2-hydroxyestradiol-17beta + H2O + NADP+ [endoplasmic reticulum]. Genes: CYP2C9 or CYP2E1 or CYP3A7 or CYP19A1 or CYP1A1 or CYP1A2 or CYP1B1 or CYP2A6 or CYP2A7 or CYP2A13 or CYP2B6 or CYP2C8 or CYP2C18 or CYP2C19 or CYP2D6 or CYP2F1 or CYP2J2 or CYP2S1 or CYP2U1 or CYP3A43 or CYP3A4 or CYP3A5 or CYP4B1 or CYP4F8 or CYP4F11 or CYP4F12 or CYP4X1 or CYP4Z1
- (MAR03904): SAM + Phosphatidyl-N-Dimethylethanolamine => PC-LD pool + SAH [endoplasmic reticulum]. Genes: PEMT
- (MAR12305): PAPS + ursodeoxycholate => H+ + PAP + Ursodeoxycholic acid 3-sulfate [cytoplasm]. Genes: SULT2A1
- (MAR11085): 2 H2O + Isolecyl-Prolyl-Lysine <=> isoleucine + lysine + proline [cytoplasm]
- (MAR07588): DHAP + acyl-CoA pool => acylglycerone-phosphate + CoA [cytoplasm]. Genes: GNPAT
- (MAR03030): acetyl-CoA + L-carnitine <=> CoA + O-acetylcarnitine [peroxisome]. Genes: CRAT
- (MAR07269): G00005 + GDP-mannose => G10526 + GDP + H+ [cytoplasm]. Genes: ALG11
- (MAR04219): formylanthranilate + H2O => anthranilate + formate + H+ [cytoplasm]. Genes: AFMID
- (MAR12381): 6'-beta-hydroxy simvastatin lactone => 3'-hydroxy-simvastatin-lactone form [endoplasmic reticulum]. Genes: CYP2C8 or CYP2D6 or CYP3A4 or CYP3A5
- (MAR11147): 2 H2O + Prolyl-Prolyl-Proline <=> 3 proline [cytoplasm]
- (MAR05161): 1218 ATP + 31 glycyl-tRNA(gly) + 1219 H2O + 30 L-alanyl-tRNA(ala) + 9 L-arginyl-tRNA(arg) + 21 L-asparaginyl-tRNA(asn) + 25 L-aspartyl-tRNA(asp) + 12 L-cysteinyl-tRNA(cys) + 17 L-glutaminyl-tRNA(gln) + 25 L-glutamyl-tRNA(glu) + 13 L-histidyl-tRNA(his) + 18 L-isoleucyl-tRNA(ile) + 31 L-leucyl-tRNA(leu) + 35 L-lysyl-tRNA(lys) + 5 L-methionyl-tRNA(met) + 8 L-phenylalanyl-tRNA(phe) + 21 L-prolyl-tRNA(pro) + 18 L-seryl-tRNA(ser) + 22 L-threonyl-tRNA(thr) + 8 L-tryptophanyl-tRNA(trp) + 21 L-tyrosyl-tRNA(tyr) + 36 L-valyl-tRNA(val) => 1218 ADP + 1618 H+ + haptoglobin + 1218 Pi + 30 tRNA(ala) + 9 tRNA(arg) + 21 tRNA(asn) + 25 tRNA(asp) + 12 tRNA(cys) + 17 tRNA(gln) + 25 tRNA(glu) + 31 tRNA(gly) + 13 tRNA(his) + 18 tRNA(ile) + 31 tRNA(leu) + 35 tRNA(lys) + 5 tRNA(met) + 8 tRNA(phe) + 21 tRNA(pro) + 18 tRNA(ser) + 22 tRNA(thr) + 8 tRNA(trp) + 21 tRNA(tyr) + 36 tRNA(val) [cytoplasm]
- (MAR05271): 2673 ATP + fibrinogen + 5346 H2O => 2673 ADP + 134 alanine + 134 arginine + 138 asparagine + 176 aspartate + 48 cysteine + 186 glutamate + 110 glutamine + 262 glycine + 2747 H+ + 62 histidine + 104 isoleucine + 166 leucine + 154 lysine + 48 methionine + 98 phenylalanine + 2673 Pi + 114 proline + 278 serine + 182 threonine + 60 tryptophan + 98 tyrosine + 122 valine [cytoplasm]
- (MAR00887): type III H glycolipid + UDP-N-acetyl-D-galactosamine => H+ + type III A glycolipid + UDP [cytoplasm]. Genes: ABO
- (MAR07149): H2O + Leucylleucine <=> 2 leucine [cytoplasm]. Genes: LAP3
- (MAR03040): H+ + NADH + O2 + 8-Dehydrocholesterol => H2O + NAD+ + 27Alpha-Hydroxy-8-Dehydrocholesterol [mitochondrion]. Genes: CYP27A1
- (MAR01678): 7alpha-hydroxy-5beta-cholestan-3-one + H+ + NADH => 5beta-cholestane-3alpha,7alpha-diol + NAD+ [cytoplasm]. Genes: AKR1C4
- (MAR08332): GDP-L-fucose + nLc6Cer => GDP + H+ + V3Fuc-nLc6Cer [Golgi apparatus]. Genes: FUT9
- (MAR01166): 3(S),12(R)-dihydroxy-5-oxo-eicosa-(8E,10E,14Z)-trienoyl-CoA + NAD+ => 3,5-dioxo-12(R)-hydroxy-eicosa-(8E,10E,14Z)-trienoyl-CoA + H+ + NADH [peroxisome]. Genes: HSD17B4 and EHHADH and ACAA1
- (MAR12569): 6 H+ + NADPH + 5 SAH + pravastatin => 2 H2O + NADP+ + 5 SAM + desacyl dehydro-pravastatin [endoplasmic reticulum]. Genes: CYP3A4
- (MAR07456): H2O + keratan sulfate II (core 2-linked), degradation product 1 => H+ + keratan sulfate II (core 2-linked), degradation product 2 + sulfate [lysosome]. Genes: GLB1 and GALNS and NEU1 and CTSA
- (MAR01439): CoA + hexacosanoylcarnitine <=> hexacosanoyl-CoA + L-carnitine [mitochondrion]. Genes: CPT2
- (MAR11151): alanine + arginine + serine <=> 2 H2O + Seryl-Arginyl-Alanine [cytoplasm]
- (MAR01949): 17alpha,21-dihydroxypregnenolone + NAD+ => 11-deoxycortisol + H+ + NADH [cytoplasm]. Genes: HSD3B1 or HSD3B2
- (MAR07405): H2O + keratan sulfate I, degradation product 24 => H+ + keratan sulfate I, degradation product 25 + sulfate [lysosome]. Genes: GNS
- (MAR04769): 6 H+ + uroporphyrin I <=> uroporphyrinogen III [cytoplasm]
- (MAR00414): (7Z,10Z,13Z,16Z)-docosatetraenoyl-CoA + H2O => adrenic acid + CoA + H+ [cytoplasm]. Genes: ACOT1 or ACOT2 or ACOT4 or ACOT6 or BAAT or ACOT7
- (MAR08210): D-galactosyl-N-acylsphingosine + H2O => ceramide pool + galactose [lysosome]. Genes: GALC
- (MAR04497): hydracrylate + NAD+ => 3-oxopropanoate + H+ + NADH [mitochondrion]. Genes: DHCR24
- (MAR08017): H2O + lysine + O2 => 6-amino-2-oxohexanoate + H+ + H2O2 + NH3 [peroxisome]
- (MAR11163): arginine + isoleucine + threonine <=> 2 H2O + Threonyl-Isoleucyl-Arginine [cytoplasm]
- (MAR03425): 10,13,16-docosatrienoyl-CoA + 10 CoA + 7 FAD + 10 H2O + 10 NAD+ => 11 acetyl-CoA + 7 FADH2 + 10 H+ + 10 NADH [mitochondrion]. Genes: ACADM or HSD17B10 or HADH or ACAD9 or ACADVL or ACADL or HADHA or HADHB or ECHS1 or ACAA1 or ACAA2
- (MAR04199): acetate + alanine <=> H2O + N-acetyl-L-alanine [cytoplasm]. Genes: ACY1 or ABHD14A-ACY1
- (MAR03824): 1-alkyl-2-lysoglycerol-3-phosphocholine + H2O => choline + H+ + 1-Alkyl-Sn-Glycerol 3-Phosphate [cytoplasm]
- (MAR04170): GTP + H2O => formamidopyrimidine nucleoside triphosphate [nucleus]. Genes: GCH1
- (MAR08830): ATP + PI pool => 1-phosphatidyl-1D-myo-inositol-4-phosphate + ADP + H+ [nucleus]. Genes: PI4K2A or PI4K2B or PI4KA or PI4KB
- (MAR03226): FAD + oleoyl-CoA => FADH2 + trans,cis-octadeca-2,9-dienoyl-CoA [mitochondrion]. Genes: ACADM or ACAD9 or ACADVL or ACADL
- (MAR01296): O2 + omega-COOH-dinor-LTE4-CoA => 18-COOH-(16E)-dinor-LTE5-CoA + H2O2 [peroxisome]. Genes: ACOX1 or ACOX3 or ACAA1 or ACOX2
- (MAR12749): O2 + 3-hydroxy S-ibuprofen => H+ + H2O + S-carboxy ibuprofen [cytoplasm]. Genes: CYP2C9
- (MAR02680): CoA + eicosanoylcarnitine <=> eicosanoyl-CoA + L-carnitine [mitochondrion]. Genes: CPT2 or CRAT
- (MAR03313): 1-phosphatidyl-1D-myo-inositol-5-phosphate + ATP => ADP + H+ + phosphatidylinositol-3,5-bisphosphate [nucleus]. Genes: PIK3C2G or (PIK3C2A and PIK3C2B)
- (MAR12386): SAM + 3-hydroxy-acetaminophen => H+ + SAH + 3-methoxy-acetaminophen [cytoplasm]
- (MAR07616): [protein] + tyrosine => [protein]-L-tyrosine + H2O [cytoplasm]
- (MAR04040): H2O + IMP + NAD+ => H+ + NADH + xanthosine-5-phosphate [cytoplasm]. Genes: IMPDH1 or IMPDH2
- (MAR12173): cholate + PAPS => H+ + PAP + Cholic acid 3-sulfate [cytoplasm]. Genes: SULT2A1
- (MAR00378): (4Z,7Z,10Z,13Z,16Z,19Z)-docosahexaenoyl-CoA + H2O => CoA + DHA + H+ [cytoplasm]. Genes: ACOT1 or ACOT2 or ACOT4 or ACOT6 or BAAT or ACOT7
- (MAR07677): 1-methylnicotinamide + H2O + O2 => H+ + H2O2 + N1-methyl-4-pyridone-5-carboxamide [cytoplasm]. Genes: AOX1
- (MAR00971): 5(S)-HETE + 2 H+ + O2 => 5,15-DiHETE + H2O [cytoplasm]. Genes: ALOX5
- (MAR08462): dCDP + GDP <=> dCMP + GTP [nucleus]. Genes: CMPK1
- (MAR04683): H2O + NAD+ + phenylacetaldehyde => 2 H+ + NADH + phenylacetate [cytoplasm]. Genes: ALDH1A3 or ALDH3A1 or ALDH3B1 or ALDH3B2
- (MAR07445): keratan sulfate II biosynthesis, precursor 3 + UDP-galactose => H+ + keratan sulfate II biosynthesis, precursor 4 + UDP [Golgi apparatus]. Genes: B4GALT1 or B4GALT2 or B4GALT3 or B4GALT5
- (MAR00644): 1-acyl-PE pool + acyl-CoA pool => CoA + PE-LD pool [cytoplasm]. Genes: LPCAT1 or LPCAT2 or LPCAT4 or LPCAT3
- (MAR02079): estrone-3,4-semiquinone + O2 => estrone-3,4-quinone + H+ + O2- [cytoplasm]
- (MAR11028): asparagine + cysteine + methionine <=> 2 H2O + Cystyl-Asparaginyl-Methionine [cytoplasm]
- (MAR00293): (11Z)-eicosenoyl-CoA + AMP + PPi <=> ATP + cis-gondoic acid + CoA [cytoplasm]. Genes: SLC27A2 or ACSL1 or ACSBG1 or ACSBG2 or ACSL3 or ACSL4 or ACSL5 or ACSL6 or MEIKIN

Group: reactions without an EC number (part 10 of 27)
